# Vesicle trafficking > endocytic trafficking > ESCRT-mediated sorting > ESCRT-II complex > component VPS22

Organism: Brassica napus
Source: MapMan bin assignment (PLAZA 5.0)

Genes assigned to this bin (5):
C07p55040, A03p57030, C01p23160, C01p23200, A01p18200

Identifier: 22.4.1.2.1
Parent bin: Vesicle trafficking > endocytic trafficking > ESCRT-mediated sorting > ESCRT-II complex
